Tetrahydrofolate interconversion in Brettanomyces bruxellensis

Class: One-carbon metabolism. Proteins placed by automatic annotation (unreviewed entries).

Member: glycine hydroxymethyltransferase (EC 2.1.2.1). Genes: SHM1 (DEBR0S2_18690G, A0A7D9CX77)
  (6R)-5,10-methylene-5,6,7,8-tetrahydrofolate + glycine + H2O = (6S)-5,6,7,8-tetrahydrofolate + L-serine [RHEA:15481]
Other members. Genes: DEBR0S3_12200G (A0A7D9CYQ6), MET12 (DEBR0S2_02674G, A0A7D9H338), DEBR0S2_10022G (A0A7D9H3G5)
